A KEGG organism pathway
Organism: Glutamicibacter protophormiae (Prokaryotes > Bacteria > Actinomycetota > Glutamicibacter)
Genes are placed on KEGG's reference pathway by orthology. The organism may not use every step.

## Reaction sequence 1 (genes listed for only part of it)
1. GTP => Formamidopyrimidine nucleoside triphosphate. GTP + H2O <=> Formamidopyrimidine nucleoside triphosphate (R00428, EC 3.5.4.16). Catalysed by GTP cyclohydrolase IA: JQN66_06690, folE (JQN66_00440).
2. Formamidopyrimidine nucleoside triphosphate => 2,5-Diaminopyrimidine nucleoside triphosphate. Formamidopyrimidine nucleoside triphosphate + H2O <=> 2,5-Diaminopyrimidine nucleoside triphosphate + Formate (R05046, EC 3.5.4.16). Catalysed by GTP cyclohydrolase IA: JQN66_06690, folE.
3. 2,5-Diaminopyrimidine nucleoside triphosphate <=> 2,5-Diamino-6-(5'-triphosphoryl-3',4'-trihydroxy-2'-oxopentyl)-amino-4-oxopyrimidine (R05048, EC 3.5.4.16). Catalysed by GTP cyclohydrolase IA: JQN66_06690, folE.
4. 2,5-Diamino-6-(5'-triphosphoryl-3',4'-trihydroxy-2'-oxopentyl)-amino-4-oxopyrimidine => 7,8-Dihydroneopterin 3'-triphosphate. 7,8-Dihydroneopterin 3'-triphosphate + H2O <=> 2,5-Diamino-6-(5'-triphosphoryl-3',4'-trihydroxy-2'-oxopentyl)-amino-4-oxopyrimidine (R04639, EC 3.5.4.16). Catalysed by GTP cyclohydrolase IA: JQN66_06690, folE.
5. 7,8-Dihydroneopterin 3'-triphosphate => Dihydroneopterin phosphate. Reaction R04638. No gene is listed for this step.
6. Dihydroneopterin phosphate => 7,8-Dihydroneopterin. Reaction R04621. No gene is listed for this step.
7. 7,8-Dihydroneopterin => 6-(Hydroxymethyl)-7,8-dihydropterin. 7,8-Dihydroneopterin <=> Glycolaldehyde + 6-(Hydroxymethyl)-7,8-dihydropterin (R03504, EC 4.1.2.25). Catalysed by dihydroneopterin aldolase / 2-amino-4-hydroxy-6-hydroxymethyldihydropteridine diphosphokinase: folK (JQN66_00450).
8. 6-(Hydroxymethyl)-7,8-dihydropterin => 6-Hydroxymethyl-7,8-dihydropterin diphosphate. ATP + 6-(Hydroxymethyl)-7,8-dihydropterin <=> AMP + 6-Hydroxymethyl-7,8-dihydropterin diphosphate (R03503, EC 2.7.6.3). Catalysed by dihydroneopterin aldolase / 2-amino-4-hydroxy-6-hydroxymethyldihydropteridine diphosphokinase: folK.
9. From the product of step 7: 6-(Hydroxymethyl)-7,8-dihydropterin => Dihydropteroate. 6-(Hydroxymethyl)-7,8-dihydropterin + 4-Aminobenzoate <=> Dihydropteroate + H2O (R03066, EC 2.5.1.15). Catalysed by dihydropteroate synthase: folP (JQN66_11060), folP (JQN66_00445); dihydropteroate synthase type 1: sul1 (JQN66_17940), sul1 (JQN66_18115).
10. From the product of step 8: 6-Hydroxymethyl-7,8-dihydropterin diphosphate => Dihydropteroate. 6-Hydroxymethyl-7,8-dihydropterin diphosphate + 4-Aminobenzoate <=> Diphosphate + Dihydropteroate (R03067, EC 2.5.1.15). Catalysed by dihydropteroate synthase: folP; dihydropteroate synthase type 1: sul1.
11. Dihydropteroate => Dihydrofolate. ATP + Dihydropteroate + L-Glutamate <=> ADP + Orthophosphate + Dihydrofolate (R02237, EC 6.3.2.12, 6.3.2.17). Catalysed by dihydrofolate synthase / folylpolyglutamate synthase: JQN66_09520.
12. Dihydrofolate <=> Tetrahydrofolate. Tetrahydrofolate + NAD+ <=> Dihydrofolate + NADH + H+ (R00936, EC 1.5.1.3). Catalysed by dihydrofolate reductase: JQN66_12230; dihydrofolate reductase (trimethoprim resistance protein): dfrA (JQN66_18125). Alternatively: Tetrahydrofolate + NADP+ <=> Dihydrofolate + NADPH + H+ (R00939, EC 1.5.1.3). Catalysed by dihydrofolate reductase: JQN66_12230; dihydrofolate reductase (trimethoprim resistance protein): dfrA.

## Reaction sequence 2 (genes listed for only part of it)
1. GTP => (8S)-3',8-Cyclo-7,8-dihydroguanosine 5'-triphosphate. GTP + S-Adenosyl-L-methionine + Reduced acceptor <=> (8S)-3',8-Cyclo-7,8-dihydroguanosine 5'-triphosphate + 5'-Deoxyadenosine + L-Methionine + Acceptor (R09394, EC 4.1.99.22). Catalysed by GTP 3',8-cyclase: moaA (JQN66_02115).
2. (8S)-3',8-Cyclo-7,8-dihydroguanosine 5'-triphosphate => Precursor Z. (8S)-3',8-Cyclo-7,8-dihydroguanosine 5'-triphosphate + H2O <=> Precursor Z + Diphosphate (R11372, EC 4.6.1.17). Catalysed by cyclic pyranopterin monophosphate synthase: moaC (JQN66_02075).
3. Precursor Z => Molybdopterin. Precursor Z + 2 Thiocarboxy-[sulfur-carrier protein] <=> Molybdopterin + 2 Sulfur-carrier protein (R09395, EC 2.8.1.12). Catalysed by molybdopterin synthase catalytic subunit: JQN66_02095.
4. Molybdopterin => Adenylated molybdopterin. Reaction R09726. No gene is listed for this step.
5. Adenylated molybdopterin => Molybdoenzyme molybdenum cofactor. Adenylated molybdopterin + Molybdate <=> Molybdoenzyme molybdenum cofactor + AMP + H2O (R09735, EC 2.10.1.1). Catalysed by molybdopterin molybdotransferase: JQN66_02080, JQN66_02135.

## Further reactions
GTP => 2,5-Diamino-6-(5-phospho-D-ribosylamino)pyrimidin-4(3H)-one. GTP + 4 H2O <=> Formate + 2,5-Diamino-6-(5-phospho-D-ribosylamino)pyrimidin-4(3H)-one + 2 Orthophosphate (R00425, EC 3.5.4.25). Catalysed by 3,4-dihydroxy 2-butanone 4-phosphate synthase / GTP cyclohydrolase II: ribB (JQN66_10270).
Dihydrofolate <=> Folate. Dihydrofolate + NAD+ <=> Folate + NADH + H+ (R02235, EC 1.5.1.3). Catalysed by dihydrofolate reductase: JQN66_12230; dihydrofolate reductase (trimethoprim resistance protein): dfrA.
Folate => Tetrahydrofolate. Tetrahydrofolate + 2 NAD+ <=> Folate + 2 NADH + 2 H+ (R00937, EC 1.5.1.3). Catalysed by dihydrofolate reductase: JQN66_12230; dihydrofolate reductase (trimethoprim resistance protein): dfrA.
Tetrahydrofolate <=> THF-L-glutamate. ATP + Tetrahydrofolate + L-Glutamate <=> ADP + Orthophosphate + THF-L-glutamate (R00942, EC 6.3.2.17). Catalysed by dihydrofolate synthase / folylpolyglutamate synthase: JQN66_09520.
Folate => Tetrahydrofolate. Tetrahydrofolate + 2 NADP+ <=> Folate + 2 NADPH + 2 H+ (R00940, EC 1.5.1.3). Catalysed by dihydrofolate reductase: JQN66_12230; dihydrofolate reductase (trimethoprim resistance protein): dfrA.
Dihydrofolate <=> Folate. Dihydrofolate + NADP+ <=> Folate + NADPH + H+ (R02236, EC 1.5.1.3). Catalysed by dihydrofolate reductase: JQN66_12230; dihydrofolate reductase (trimethoprim resistance protein): dfrA.
4a-Hydroxytetrahydrobiopterin => Dihydrobiopterin. 4a-Hydroxytetrahydrobiopterin <=> Dihydrobiopterin + H2O (R04734, EC 4.2.1.96). Catalysed by 4a-hydroxytetrahydrobiopterin dehydratase: JQN66_15230, JQN66_15530.
7,8-Dihydrobiopterin => Tetrahydrobiopterin. Tetrahydrobiopterin + NADP+ <=> 7,8-Dihydrobiopterin + NADPH + H+ (R11765, EC 1.5.1.3). Catalysed by dihydrofolate reductase: JQN66_12230.
Chorismate => 4-Amino-4-deoxychorismate. Chorismate + L-Glutamine <=> 4-Amino-4-deoxychorismate + L-Glutamate (R01716, EC 2.6.1.85). Catalysed by para-aminobenzoate synthetase component II: JQN66_00115; para-aminobenzoate synthetase: JQN66_13025.
4-Amino-4-deoxychorismate => 4-Aminobenzoate. 4-Amino-4-deoxychorismate <=> 4-Aminobenzoate + Pyruvate (R05553, EC 4.1.3.38). Catalysed by 4-amino-4-deoxychorismate lyase: JQN66_13040.
THF-polyglutamate <=> THF-polyglutamate. ATP + THF-polyglutamate(n) + L-Glutamate <=> ADP + Orthophosphate + THF-polyglutamate(n+1) (R04241, EC 6.3.2.17). Catalysed by dihydrofolate synthase / folylpolyglutamate synthase: JQN66_09520.

## Compounds on the reference map, across all species
GTP; Tetrahydrofolate; 5-Phospho-alpha-D-ribose 1-diphosphate; 4-Hydroxybenzoate; Chorismate; Glycolaldehyde; Dihydrobiopterin; Tetrahydrobiopterin; Dihydrofolate; Folate; 4-Aminobenzoate; Sepiapterin; Dihydropteroate; 5,6,7,8-Tetrahydromethanopterin; 6-(Hydroxymethyl)-7,8-dihydropterin; 2,5-Diamino-6-(5-phospho-D-ribosylamino)pyrimidin-4(3H)-one; Pyrimidodiazepine; 7,8-Dihydrobiopterin; THF-polyglutamate; 6-Pyruvoyltetrahydropterin; 6-Lactoyl-5,6,7,8-tetrahydropterin; 6-Hydroxymethyl-7,8-dihydropterin diphosphate; 7,8-Dihydroneopterin; 7,8-Dihydroneopterin 3'-triphosphate; Formamidopyrimidine nucleoside triphosphate; 2,5-Diaminopyrimidine nucleoside triphosphate; Molybdopterin; Dihydroneopterin phosphate; Neopterin; 7,8-Dihydromethanopterin; 2,5-Diamino-6-(5'-triphosphoryl-3',4'-trihydroxy-2'-oxopentyl)-amino-4-oxopyrimidine; Biopterin; THF-L-glutamate; 4-Amino-4-deoxychorismate; 4a-Hydroxytetrahydrobiopterin; 7-Cyano-7-carbaguanine; 7-Aminomethyl-7-carbaguanine; Molybdoenzyme molybdenum cofactor; Precursor Z; Tetrahydrosarcinapterin; Adenylated molybdopterin; Guanylyl molybdenum cofactor; 6-Carboxy-5,6,7,8-tetrahydropterin; 7-Carboxy-7-carbaguanine; L-threo-Tetrahydrobiopterin; 4-(beta-D-Ribofuranosyl)aniline 5'-phosphate; N-[(7,8-Dihydropterin-6-yl)methyl]-4-(beta-D-ribofuranosyl)aniline 5'-phosphate; 7,8-Dihydroneopterin 2'-phosphate; 7,8-Dihydroneopterin 2',3'-cyclic phosphate; 5,6,7,8-Tetrahydromonapterin; 7,8-Dihydromonapterin; 7,8-Dihydroxanthopterin; 7,8-Dihydromonapterin 3'-triphosphate; 4-(beta-D-Ribofuranosyl)phenol 5'-phosphate; (8S)-3',8-Cyclo-7,8-dihydroguanosine 5'-triphosphate; Cytidylyl molybdenum cofactor; Thio-molybdenum cofactor; 6-(1'-Hydroxy-2'-oxopropyl)-tetrahydropterin

Name of this pathway: Folate biosynthesis - Glutamicibacter protophormiae
KEGG pathway gpr00790
Class: Metabolism > Metabolism of cofactors and vitamins

## Related pathways
Purine metabolism; Benzoate degradation; Phenylalanine, tyrosine and tryptophan biosynthesis; One carbon pool by folate; Methane metabolism
